# Nucleotide excision repair - Candidatus Bipolaricaulis sibiricus
KEGG pathway bih03420
Organism: Candidatus Bipolaricaulis sibiricus (Prokaryotes > Bacteria > Bacteria incertae sedis > Bipolaricaulis)
Genes are placed on KEGG's reference pathway by orthology. The organism may not use every step.
Class: Genetic Information Processing > Replication and repair

Nucleotide excision repair (NER) is a mechanism to recognize and repair bulky DNA damage caused by compounds, environmental carcinogens, and exposure to UV-light. In humans hereditary defects in the NER pathway are linked to at least three diseases: xeroderma pigmentosum (XP), Cockayne syndrome (CS), and trichothiodystrophy (TTD). The repair of damaged DNA involves at least 30 polypeptides within two different sub-pathways of NER known as transcription-coupled repair (TCR-NER) and global genome repair (GGR-NER). TCR refers to the expedited repair of lesions located in the actively transcribed strand of genes by RNA polymerase II (RNAP II). In GGR-NER the first step of damage recognition involves XPC-hHR23B complex together with XPE complex (in prokaryotes, uvrAB complex). The following steps of GGR-NER and TCR-NER are similar.

Genes
* BIP78_0268: Excinuclease ABC subunit A [K03701]
* BIP78_1286: Excinuclease ABC subunit B [K03702]
* BIP78_0047: Excinuclease ABC subunit C [K03703]
* BIP78_0974: hypothetical protein [K03657; EC 5.6.2.4]
* BIP78_1005: ATP-dependent helicase [K03657; EC 5.6.2.4]
* BIP78_0630: DNA ligase (NAD(+)) [K01972; EC 6.5.1.2]
